Cobalamine/B12 biosynthesis in Chitinibacter bivalviorum 2T18

Genome GCF_013403565.1 (Betaproteobacteria); 8 of 24 orthologous groups present.

- CysG, Uroporphyrinogen-III C-methyltransferase (COG0007; EC 2.1.1.107): HQ393_RS09485 (WP_179354977.1, 463 aa)
  uroporphyrinogen III + 2 S-adenosyl-L-methionine = precorrin-2 + 2 S-adenosyl-L-homocysteine + H(+)
- CobB, Cobyrinic acid a,c-diamide synthase (COG1797; EC 6.3.5.9;EC6.3.5.11): HQ393_RS03800 (WP_179357528.1, 473 aa)
  hydrogenobyrinate + 2 L-glutamine + 2 ATP + 2 H2O = hydrogenobyrinate a,c-diamide + 2 L-glutamate + 2 ADP + 2 phosphate + 2 H(+); cob(II)yrinate + 2 L-glutamine + 2 ATP + 2 H2O = cob(II)yrinate a,c diamide + 2 L-glutamate + 2 ADP + 2 phosphate + 2 H(+)
- BtuR, ATP:corrinoid adenosyltransferase (COG2109; EC 2.5.1.17): HQ393_RS03785 (WP_179357525.1, 200 aa)
  (1) 2 cob(II)alamin + reduced [electron-transfer flavoprotein] + 2 ATP = 2 adenosylcob(III)alamin + 2 triphosphate + oxidized [electron-transfer flavoprotein] + 3 H(+). (2) 2 cob(II)yrinate a,c diamide + reduced [electron-transfer flavoprotein] + 2 ATP = 2 adenosylcob(III)yrinate a,c-diamide + 2 triphosphate + oxidized [electron-transfer flavoprotein] + 3 H(+)
- CobQ, Cobyric acid synthase (COG1492; EC 6.3.5.10): HQ393_RS02195 (WP_179357238.1, 491 aa)
  adenosylcob(III)yrinate a,c-diamide + 4 L-glutamine + 4 ATP + 4 H2O = adenosylcob(III)yrate + 4 L-glutamate + 4 ADP + 4 phosphate + 4 H(+)
- CbiB, Cobalamin biosynthesis protein CobD/CbiB (COG1270; EC 6.3.1.10): HQ393_RS03770 (WP_179357522.1, 324 aa), HQ393_RS07975 (WP_179358269.1, 306 aa)
  (1) (R)-1-aminopropan-2-yl phosphate + adenosylcob(III)yrate + ATP = adenosylcob(III)inamide phosphate + ADP + phosphate + H(+). (2) (R)-1-aminopropan-2-ol + adenosylcob(III)yrate + ATP = adenosylcob(III)inamide + ADP + phosphate + H(+)
- CobU, Adenosyl cobinamide kinase/adenosyl cobinamide phosphate guanylyltransferase (COG2087; EC 2.7.7.62;EC 2.7.1.156): HQ393_RS09580 (WP_179354993.1, 169 aa)
  adenosylcob(III)inamide phosphate + GTP + H(+) = adenosylcob(III)inamide-GDP + diphosphate; (1) adenosylcob(III)inamide + GTP = adenosylcob(III)inamide phosphate + GDP + H(+). (2) adenosylcob(III)inamide + ATP = adenosylcob(III)inamide phosphate + ADP + H(+)
- CobS, Cobalamin synthase CobS (adenosylcobinamide-GDP ribazoletransferase) (COG0368; EC 2.7.8.26): HQ393_RS11925 (WP_179355388.1, 250 aa)
  (1) alpha-ribazole + adenosylcob(III)inamide-GDP = adenosylcob(III)alamin + GMP + H(+). (2) alpha-ribazole 5'-phosphate + adenosylcob(III)inamide-GDP = adenosylcob(III)alamin 5'-phosphate + GMP + H(+)
- CobT, NaMN:DMB phosphoribosyltransferase (COG2038; EC 2.4.2.21): HQ393_RS11915 (WP_246307885.1, 348 aa)
  5,6-dimethylbenzimidazole + nicotinate beta-D-ribonucleotide = alpha-ribazole 5'-phosphate + nicotinate + H(+)
Not found in this genome: CobF (COG2243), CobJ (COG1010), CobM (COG2875), CobK (COG2099), CobL (COG2241), CobL (COG2242), CobH (COG2082), CobN (COG1429), CobT2 (COG4547), PduO (COG2096), CobY (COG2266), CbiK (COG4822), SirB (COG2138), CbiG (COG2073), CbiD (COG1903), CbiZ (COG1865)
